Organism: Streptomyces mexicanus. Proteins placed by automatic annotation (unreviewed entries).

Sub-pathway: phosphatidylethanolamine from CDP-diacylglycerol
Step 2 of 2: phosphatidylserine decarboxylase (EC 4.1.1.65). Genes: psd (H1R13_09705, A0A7X1HY93)
  a 1,2-diacyl-sn-glycero-3-phospho-L-serine + H(+) = a 1,2-diacyl-sn-glycero-3-phosphoethanolamine + CO2 [RHEA:20828]

Pathway: phosphatidylethanolamine biosynthesis (phospholipid metabolism) in Streptomyces mexicanus.
